Organism: Pseudomonas nabeulensis. Proteins placed by automatic annotation (unreviewed entries).

Sub-pathway: acetoacetate and fumarate from L-phenylalanine
Step 1 of 6: phenylalanine 4-monooxygenase (EC 1.14.16.1). Genes: DYL61_21960 (A0A4Z0ASE0)
  (6R)-L-erythro-5,6,7,8-tetrahydrobiopterin + L-phenylalanine + O2 = (4aS,6R)-4a-hydroxy-L-erythro-5,6,7,8-tetrahydrobiopterin + L-tyrosine [RHEA:20273]
Step 4 of 6: homogentisate 1,2-dioxygenase (EC 1.13.11.5). Genes: hmgA (DYL61_21275, A0A4Z0AUS3)
  homogentisate + O2 = 4-maleylacetoacetate + H(+) [RHEA:15449]

Not placed at a step:
Other members. Genes: fahA (DYL61_21280, A0A4Z0ATP0)

Pathway: L-phenylalanine degradation (amino-acid degradation) in Pseudomonas nabeulensis.
